Organism: Beta vulgaris
Source: MapMan bin assignment (PLAZA 5.0)

Lactoyl-glutathione lyase (4):
EL10Ac2g04034, EL10Ac8g18423, EL10Ac8g20072, EL10Ac9g22587

Hydroxy-acyl-glutathione hydrolase (2):
EL10Ac2g02685, EL10Ac3g06013

Glutathione-independent glyoxalase (1):
EL10Ac4g08907

D-lactate dehydrogenase (1):
EL10Ac5g11795

MapMan bin: Cellular respiration > glycolysis > methylglyoxal degradation
Identifier: 2.1.2
Parent bin: Cellular respiration > glycolysis
Child terms with annotated genes: Cellular respiration > glycolysis > methylglyoxal degradation > lactoyl-glutathione lyase (GLX1) (4); Cellular respiration > glycolysis > methylglyoxal degradation > hydroxy-acyl-glutathione hydrolase (GLX2) (2); Cellular respiration > glycolysis > methylglyoxal degradation > glutathione-independent glyoxalase (GLY-III) (1); Cellular respiration > glycolysis > methylglyoxal degradation > D-lactate dehydrogenase (1)
